Organism: Daucus carota
Source: MapMan bin assignment (PLAZA 5.0)

Genes assigned to this bin (1):
- DCAR_029466

MapMan bin: Protein homeostasis > ubiquitin-proteasome system > ubiquitin-fold protein deconjugation > RUB deconjugation > COP9 signalosome complex > component CSN7
Identifier: 19.2.3.3.1.7
Parent bin: Protein homeostasis > ubiquitin-proteasome system > ubiquitin-fold protein deconjugation > RUB deconjugation > COP9 signalosome complex
